LPS lipid A biosynthesis in Caldibacillus thermoamylovorans

Class: Bacterial outer membrane biogenesis. Proteins placed by automatic annotation (unreviewed entries).

Member: UDP-N-acetylglucosamine diphosphorylase (EC 2.7.7.23); glucosamine-1-phosphate N-acetyltransferase (EC 2.3.1.157). Genes: glmU (BT1A1_0051, A0A090IU40)
  N-acetyl-alpha-D-glucosamine 1-phosphate + UTP + H(+) = UDP-N-acetyl-alpha-D-glucosamine + diphosphate [RHEA:13509]
  alpha-D-glucosamine 1-phosphate + acetyl-CoA = N-acetyl-alpha-D-glucosamine 1-phosphate + CoA + H(+) [RHEA:13725]
